Organism: Dendrobium catenatum. Proteins placed by automatic annotation (unreviewed entries).

Other members. Genes: MA16_Dca011243 (A0A2I0WII0)

Pathway: pyruvate fermentation to lactate (fermentation) in Dendrobium catenatum.
